Organism: Amborella trichopoda
Source: MapMan bin assignment (PLAZA 5.0)

Genes assigned to this bin (2):
- ATR0757G064
- ATR1136G212

MapMan bin: RNA biosynthesis > transcriptional regulation > transcriptional repression > LEUNIG-SEUSS repressor complex > adapter component SEU/SLK
Identifier: 15.5.51.6.2
Parent bin: RNA biosynthesis > transcriptional regulation > transcriptional repression > LEUNIG-SEUSS repressor complex
